A KEGG organism pathway
Organism: Strongylocentrotus purpuratus (purple sea urchin) (Eukaryotes > Animals > other Deuterostomes > Echinoderms)
Projected from a reference pathway through KEGG orthologs, so not all of it need apply to this organism.

Reaction sequence 1:
1. L-Lysine => N6-(L-1,3-Dicarboxypropyl)-L-lysine. N6-(L-1,3-Dicarboxypropyl)-L-lysine + NADP+ + H2O <=> L-Lysine + 2-Oxoglutarate + NADPH + H+ (R00716, EC 1.5.1.8). Catalysed by alpha-aminoadipic semialdehyde synthase: aass (592682).
2. N6-(L-1,3-Dicarboxypropyl)-L-lysine <=> L-2-Aminoadipate 6-semialdehyde. N6-(L-1,3-Dicarboxypropyl)-L-lysine + NAD+ + H2O <=> L-Glutamate + L-2-Aminoadipate 6-semialdehyde + NADH + H+ (R02313, EC 1.5.1.9). Catalysed by alpha-aminoadipic semialdehyde synthase: aass.
3. L-2-Aminoadipate 6-semialdehyde => L-2-Aminoadipate. L-2-Aminoadipate 6-semialdehyde + NAD+ + H2O <=> L-2-Aminoadipate + NADH + H+ (R03102, EC 1.2.1.31). Catalysed by aldehyde dehydrogenase family 7 member A1: aldh7a1 (588376). Alternatively: L-2-Aminoadipate 6-semialdehyde + NADP+ + H2O <=> L-2-Aminoadipate + NADPH + H+ (R03103, EC 1.2.1.31). Catalysed by aldehyde dehydrogenase family 7 member A1: aldh7a1.
4. L-2-Aminoadipate <=> 2-Oxoadipate. L-2-Aminoadipate + 2-Oxoglutarate <=> 2-Oxoadipate + L-Glutamate (R01939, EC 2.6.1.39). Catalysed by kynurenine/2-aminoadipate aminotransferase: 100891652, 105444816, 579472, 592969.
5. 2-Oxoadipate + Enzyme N6-(lipoyl)lysine => [Dihydrolipoyllysine-residue succinyltransferase] S-glutaryldihydrolipoyllysine. 2-Oxoadipate + Enzyme N6-(lipoyl)lysine <=> [Dihydrolipoyllysine-residue succinyltransferase] S-glutaryldihydrolipoyllysine + CO2 (R01940, EC 1.2.4.-). Catalysed by 2-oxoadipate dehydrogenase E1 component: dhtkd1 (764393). Alternatively: 2-Oxoadipate + Thiamin diphosphate <=> 4-Carboxy-1-hydroxybutyryl-ThPP + CO2 (R13166, EC 1.2.4.-). Catalysed by 2-oxoadipate dehydrogenase E1 component: dhtkd1. Then: 4-Carboxy-1-hydroxybutyryl-ThPP + Enzyme N6-(lipoyl)lysine <=> [Dihydrolipoyllysine-residue succinyltransferase] S-glutaryldihydrolipoyllysine + Thiamin diphosphate (R13167, EC 1.2.4.-). Catalysed by 2-oxoadipate dehydrogenase E1 component: dhtkd1.
6. [Dihydrolipoyllysine-residue succinyltransferase] S-glutaryldihydrolipoyllysine => Glutaryl-CoA. Glutaryl-CoA + Enzyme N6-(dihydrolipoyl)lysine <=> CoA + [Dihydrolipoyllysine-residue succinyltransferase] S-glutaryldihydrolipoyllysine (R02571, EC 2.3.1.61). Catalysed by 2-oxoglutarate dehydrogenase E2 component (dihydrolipoamide succinyltransferase): dlst (576084).
Alternative to steps 5-6: 2-Oxoadipate => Glutaryl-CoA. 2-Oxoadipate + CoA + NAD+ <=> Glutaryl-CoA + CO2 + NADH + H+ (R01933, EC 1.2.1.-). Catalysed by dihydrolipoyl dehydrogenase: dld (577103); 2-oxoglutarate dehydrogenase E2 component (dihydrolipoamide succinyltransferase): dlst; 2-oxoadipate dehydrogenase E1 component: dhtkd1.
7. New starting compound: Enzyme N6-(dihydrolipoyl)lysine => Enzyme N6-(lipoyl)lysine. Enzyme N6-(dihydrolipoyl)lysine + NAD+ <=> Enzyme N6-(lipoyl)lysine + NADH + H+ (R07618, EC 1.8.1.4). Catalysed by dihydrolipoyl dehydrogenase: dld.
8. From the product of step 6: Glutaryl-CoA => Crotonoyl-CoA. Glutaryl-CoA + Electron-transferring flavoprotein <=> Crotonoyl-CoA + Reduced electron-transferring flavoprotein + CO2 (R02488, EC 1.3.8.6). Catalysed by glutaryl-CoA dehydrogenase: 115928713, 580832.
9. Crotonoyl-CoA => (S)-3-Hydroxybutanoyl-CoA. (S)-3-Hydroxybutanoyl-CoA <=> Crotonoyl-CoA + H2O (R03026, EC 4.2.1.17). Catalysed by enoyl-CoA hydratase: echs1 (575690); enoyl-CoA hydratase / 3-hydroxyacyl-CoA dehydrogenase / 3,2-trans-enoyl-CoA isomerase: 588204, 753669; enoyl-CoA hydratase / long-chain 3-hydroxyacyl-CoA dehydrogenase: hadha (585357).
10. (S)-3-Hydroxybutanoyl-CoA <=> Acetoacetyl-CoA. (S)-3-Hydroxybutanoyl-CoA + NAD+ <=> Acetoacetyl-CoA + NADH + H+ (R01975, EC 1.1.1.35). Catalysed by 3-hydroxyacyl-CoA dehydrogenase: hadh (582126); enoyl-CoA hydratase / 3-hydroxyacyl-CoA dehydrogenase / 3,2-trans-enoyl-CoA isomerase: 588204, 753669.

Further reactions:
Acetoacetyl-CoA => Acetyl-CoA. 2 Acetyl-CoA <=> CoA + Acetoacetyl-CoA (R00238, EC 2.3.1.9). Catalysed by acetyl-CoA C-acetyltransferase: 115927929, 115928354, 579089, acat1 (584928), 763037.
L-Pipecolate => (S)-2,3,4,5-Tetrahydropyridine-2-carboxylate. L-Pipecolate + Oxygen <=> (S)-2,3,4,5-Tetrahydropyridine-2-carboxylate + Hydrogen peroxide (R02204, EC 1.5.3.7). Catalysed by sarcosine oxidase / L-pipecolate oxidase: 575397, 578086, 591772, 592753, 593952.
Procollagen 5-hydroxy-L-lysine => 5-(D-Galactosyloxy)-L-lysine-procollagen. UDP-alpha-D-galactose + Procollagen 5-hydroxy-L-lysine <=> UDP + 5-(D-Galactosyloxy)-L-lysine-procollagen (R03380, EC 2.4.1.50). Catalysed by collagen beta-1,O-galactosyltransferase: 577713.
L-Hydroxylysine => 5-Phosphooxy-L-lysine. GTP + L-Hydroxylysine <=> GDP + 5-Phosphooxy-L-lysine (R03378, EC 2.7.1.81). Catalysed by hydroxylysine kinase: hykk (583471), 587491, 753377.
Protein lysine => Protein N6-methyl-L-lysine. Protein lysine + S-Adenosyl-L-methionine <=> Protein N6-methyl-L-lysine + S-Adenosyl-L-homocysteine (R03875, EC 2.1.1.354, 2.1.1.355, 2.1.1.356, 2.1.1.357, 2.1.1.359, 2.1.1.360, 2.1.1.361, 2.1.1.367, 2.1.1.60). Catalysed by [histone H3]-lysine9 N-methyltransferase (ecotropic virus integration site 1 protein): 100892779; [histone H3]-lysine4 N-trimethyltransferase ASH1L: ash1l (579712); [histone H3]-lysine4 N-trimethyltransferase MLL1: 579728; [histone H3]-lysine4 N-trimethyltransferase MLL3: 591084; [histone H3]-lysine4 N-trimethyltransferase MLL5: 580083; [histone H3]-lysine9 N-trimethyltransferase SUV39H: 577640; [histone H3]-lysine9 N-trimethyltransferase EHMT: 580814; [histone H3]-lysine4 N-trimethyltransferase SETD1: 586687; [histone H3]-lysine36 N-trimethyltransferase: 578079; [histone H3]-lysine36 N-dimethyltransferase NSD2: 580047; [histone H3]-lysine4/36 N-trimethyltransferase SMYD: 105441505, 576115; [histone H3]-lysine79 N-trimethyltransferase: dot1l (100891935); [histone H4]-lysine20 N-methyltransferase SETD8: 115917928, 115918102, 115921240, 115926391, 592467, 100892850, 105440265, 105442287, 115921211, 115923119; [histone H3]-lysine27 N-trimethyltransferase EZH2: 585842; [histone H3]-lysine9 N-trimethyltransferase PRDM2: 100893443, 115924568; [histone H3]-lysine36 N-dimethyltransferase SETMAR: 115918289, 577608; calmodulin-lysine N-methyltransferase: camkmt (100892187); [histone H3]-lysine4 N-trimethyltransferase PRDM7/9: 100888724, 100890770, 100890919, 100890990, 100891891, 100893772, 105443953, 105444724, 115921155, 115921157, 583022, 586691, 589504.
Protein N6-methyl-L-lysine => Protein N6,N6-dimethyl-L-lysine. S-Adenosyl-L-methionine + Protein N6-methyl-L-lysine <=> S-Adenosyl-L-homocysteine + Protein N6,N6-dimethyl-L-lysine (R04866, EC 2.1.1.354, 2.1.1.355, 2.1.1.356, 2.1.1.357, 2.1.1.359, 2.1.1.360, 2.1.1.362, 2.1.1.60). Catalysed by [histone H3]-lysine4 N-trimethyltransferase ASH1L: ash1l; [histone H3]-lysine4 N-trimethyltransferase MLL1: 579728; [histone H3]-lysine4 N-trimethyltransferase MLL3: 591084; [histone H3]-lysine4 N-trimethyltransferase MLL5: 580083; [histone H3]-lysine9 N-trimethyltransferase SUV39H: 577640; [histone H3]-lysine9 N-trimethyltransferase EHMT: 580814; [histone H3]-lysine4 N-trimethyltransferase SETD1: 586687; [histone H3]-lysine36 N-trimethyltransferase: 578079; [histone H3]-lysine36 N-dimethyltransferase NSD2: 580047; [histone H3]-lysine4/36 N-trimethyltransferase SMYD: 105441505, 576115; [histone H3]-lysine79 N-trimethyltransferase: dot1l; [histone H4]-N-methyl-L-lysine20 N-methyltransferase: 583266; [histone H3]-lysine27 N-trimethyltransferase EZH2: 585842; [histone H3]-lysine9 N-trimethyltransferase PRDM2: 100893443, 115924568; [histone H3]-lysine36 N-dimethyltransferase SETMAR: 115918289, 577608; calmodulin-lysine N-methyltransferase: camkmt; [histone H3]-lysine4 N-trimethyltransferase PRDM7/9: 100888724, 100890770, 100890919, 100890990, 100891891, 100893772, 105443953, 105444724, 115921155, 115921157, 583022, 586691, 589504.
Protein N6,N6-dimethyl-L-lysine => Protein N6,N6,N6-trimethyl-L-lysine. S-Adenosyl-L-methionine + Protein N6,N6-dimethyl-L-lysine <=> S-Adenosyl-L-homocysteine + Protein N6,N6,N6-trimethyl-L-lysine (R04867, EC 2.1.1.354, 2.1.1.355, 2.1.1.356, 2.1.1.359, 2.1.1.360, 2.1.1.366, 2.1.1.60). Catalysed by [histone H3]-lysine4 N-trimethyltransferase ASH1L: ash1l; [histone H3]-lysine4 N-trimethyltransferase MLL1: 579728; [histone H3]-lysine4 N-trimethyltransferase MLL3: 591084; [histone H3]-lysine4 N-trimethyltransferase MLL5: 580083; [histone H3]-lysine9 N-trimethyltransferase SUV39H: 577640; [histone H3]-lysine9 N-trimethyltransferase EHMT: 580814; [histone H3]-N6,N6-dimethyl-lysine9 N-methyltransferase: setdb1 (764341); [histone H3]-lysine4 N-trimethyltransferase SETD1: 586687; [histone H3]-lysine36 N-trimethyltransferase: 578079; [histone H3]-lysine36 N-dimethyltransferase NSD2: 580047; [histone H3]-lysine4/36 N-trimethyltransferase SMYD: 105441505, 576115; [histone H3]-lysine79 N-trimethyltransferase: dot1l; [histone H3]-lysine27 N-trimethyltransferase EZH2: 585842; [histone H3]-lysine9 N-trimethyltransferase PRDM2: 100893443, 115924568; calmodulin-lysine N-methyltransferase: camkmt; [histone H3]-lysine4 N-trimethyltransferase PRDM7/9: 100888724, 100890770, 100890919, 100890990, 100891891, 100893772, 105443953, 105444724, 115921155, 115921157, 583022, 586691, 589504.
N6,N6,N6-Trimethyl-L-lysine => (3S)-3-Hydroxy-N6,N6,N6-trimethyl-L-lysine. N6,N6,N6-Trimethyl-L-lysine + 2-Oxoglutarate + Oxygen <=> (3S)-3-Hydroxy-N6,N6,N6-trimethyl-L-lysine + Succinate + CO2 (R03451, EC 1.14.11.8). Catalysed by trimethyllysine dioxygenase: tmlhe (584681).
4-Trimethylammoniobutanal => 4-Trimethylammoniobutanoate. 4-Trimethylammoniobutanal + NAD+ + H2O <=> 4-Trimethylammoniobutanoate + NADH + H+ (R03283, EC 1.2.1.3, 1.2.1.47). Catalysed by aldehyde dehydrogenase (NAD+): 105445170, 105445554, 581706, 581754, aldh16a1 (593236), 756945; aldehyde dehydrogenase family 9 member A1: 115918585, 580956, 583864; aldehyde dehydrogenase family 7 member A1: aldh7a1.
4-Trimethylammoniobutanoate => Carnitine. 4-Trimethylammoniobutanoate + 2-Oxoglutarate + Oxygen <=> Carnitine + Succinate + CO2 (R02397, EC 1.14.11.1). Catalysed by gamma-butyrobetaine dioxygenase: 100889965, 575977, 577138, 577198, 579623, 583892, 585058, 587148, 589740.

Compounds on the reference map, across all species:
Acetyl-CoA; 2-Oxoglutarate; Glycine; Succinate; L-Lysine; Thiamin diphosphate; Butanoyl-CoA; Acetoacetate; 2-Oxoadipate; Acetoacetyl-CoA; L-Pipecolate; 5-Aminopentanoate; N6-(L-1,3-Dicarboxypropyl)-L-lysine; (S)-2,3,4,5-Tetrahydropyridine-2-carboxylate; Carnitine; Glutarate; Glutaryl-CoA; D-Lysine; Crotonoyl-CoA; L-2-Aminoadipate; 5-Aminopentanamide; (R)-2-Hydroxyglutarate; (3S)-3,6-Diaminohexanoate; (S)-3-Hydroxybutanoyl-CoA; 4-Trimethylammoniobutanal; 4-Trimethylammoniobutanoate; (3S,5S)-3,5-Diaminohexanoate; Procollagen 5-hydroxy-L-lysine; (3S)-3-Hydroxy-N6,N6,N6-trimethyl-L-lysine; Cadaverine; Protein lysine; N6-Acetyl-L-lysine; 5-Acetamidopentanoate; (S)-2-Hydroxyglutarate; 6-Amino-2-oxohexanoate; 5-Oxopentanoate; 5-Phosphooxy-L-lysine; (S)-5-Amino-3-oxohexanoic acid; N6,N6,N6-Trimethyl-L-lysine; D-Lysopine; L-2-Aminoadipate 6-semialdehyde; Delta1-Piperideine-2-carboxylate; 5-(D-Galactosyloxy)-L-lysine-procollagen; (2R,5S)-2,5-Diaminohexanoate; L-3-Aminobutyryl-CoA; Protein N6-methyl-L-lysine; Protein N6,N6-dimethyl-L-lysine; Protein N6,N6,N6-trimethyl-L-lysine; 6-Acetamido-2-oxohexanoate; 2-Amino-5-oxohexanoate; [Dihydrolipoyllysine-residue succinyltransferase] S-glutaryldihydrolipoyllysine; 5-Aminopentanal; Enzyme N6-(lipoyl)lysine; Enzyme N6-(dihydrolipoyl)lysine; L-Hydroxylysine; 4-Carboxy-1-hydroxybutyryl-ThPP

The pathway described above: Lysine degradation - Strongylocentrotus purpuratus (purple sea urchin)
KEGG pathway spu00310
Class: Metabolism > Amino acid metabolism

Modules complete in this genome:
Lysine degradation, lysine => saccharopine => acetoacetyl-CoA (M00032)

Related pathways:
Citrate cycle (TCA cycle); Biotin metabolism
